Lipopolysaccharide biosynthesis in Pectobacterium parmentieri

Class: Bacterial outer membrane biogenesis. Proteins placed by automatic annotation (unreviewed entries).

Member: 3-deoxy-manno-octulosonate-8-phosphatase (EC 3.1.3.45). Genes: W5S_0299 (A0A0H3HX44)
  3-deoxy-alpha-D-manno-2-octulosonate-8-phosphate + H2O = 3-deoxy-alpha-D-manno-oct-2-ulosonate + phosphate [RHEA:11500]
Member: 3-deoxy-8-phosphooctulonate synthase (EC 2.5.1.55). Genes: kdsA (W5S_2383, A0A0H3I945)
  D-arabinose 5-phosphate + phosphoenolpyruvate + H2O = 3-deoxy-alpha-D-manno-2-octulosonate-8-phosphate + phosphate [RHEA:14053]
Member: 3-deoxy-manno-octulosonate cytidylyltransferase (EC 2.7.7.38). Genes: kdsB (W5S_1990, A0A0H3I334)
  3-deoxy-alpha-D-manno-oct-2-ulosonate + CTP = CMP-3-deoxy-beta-D-manno-octulosonate + diphosphate [RHEA:23448]
Member: UDP-glucuronic acid oxidase (UDP-4-keto-hexauronic acid decarboxylating) (EC 1.1.1.305); UDP-4-amino-4-deoxy-L-arabinose formyltransferase (EC 2.1.2.13). Genes: arnA (W5S_1258, A0A0H3I1V8)
  UDP-alpha-D-glucuronate + NAD(+) = UDP-beta-L-threo-pentopyranos-4-ulose + CO2 + NADH [RHEA:24702]
  UDP-4-amino-4-deoxy-beta-L-arabinose + (6R)-10-formyltetrahydrofolate = UDP-4-deoxy-4-formamido-beta-L-arabinose + (6S)-5,6,7,8-tetrahydrofolate + H(+) [RHEA:24706]
Member: UDP-4-amino-4-deoxy-L-arabinose aminotransferase (EC 2.6.1.87). Genes: arnB (W5S_1256, A0A0H3HZY4)
  UDP-4-amino-4-deoxy-beta-L-arabinose + 2-oxoglutarate = UDP-beta-L-threo-pentopyranos-4-ulose + L-glutamate [RHEA:24710]
Member: undecaprenyl-phosphate 4-deoxy-4-formamido-L-arabinose transferase (EC 2.4.2.53). Genes: arnC (W5S_1257, A0A0H3I3Z0)
  UDP-4-deoxy-4-formamido-beta-L-arabinose + di-trans,octa-cis-undecaprenyl phosphate = 4-deoxy-4-formamido-alpha-L-arabinopyranosyl di-trans,octa-cis-undecaprenyl phosphate + UDP [RHEA:27722]
Member: 4-deoxy-4-formamido-L-arabinose-phosphoundecaprenol deformylase (EC 3.5.1.n3). Genes: arnD (W5S_1259, A0A0H3I0Y9)
  4-deoxy-4-formamido-alpha-L-arabinopyranosyl di-trans,octa-cis-undecaprenyl phosphate + H2O = 4-amino-4-deoxy-alpha-L-arabinopyranosyl di-trans,octa-cis-undecaprenyl phosphate + formate [RHEA:27734]
Member: Kdo2-lipid IVA acyltransferase (EC 2.3.1.241). Genes: lpxL (W5S_2807, A0A0H3IAF1)
  an alpha-Kdo-(2->4)-alpha-Kdo-(2->6)-lipid IVA + a fatty acyl-[ACP] = an alpha-Kdo-(2->4)-alpha-Kdo-(2->6)-(acyl)-lipid IVA + holo-[ACP] [RHEA:69396]
Member: acyl-Kdo2-lipid IVA acyltransferase (EC 2.3.1.243). Genes: lpxM (W5S_2058, A0A0H3I259)
  an alpha-Kdo-(2->4)-alpha-Kdo-(2->6)-(acyl)-lipid IVA + a fatty acyl-[ACP] = an alpha-Kdo-(2->4)-alpha-Kdo-(2->6)-lipid A + holo-[ACP] [RHEA:69400]
Member: Kdo2-lipid IVA palmitoleoyltransferase (EC 2.3.1.242). Genes: lpxP (W5S_0778, A0A0H3HYH0)
  an alpha-Kdo-(2->4)-alpha-Kdo-(2->6)-lipid IVA + a fatty acyl-[ACP] = an acyl-alpha-Kdo-(2->4)-alpha-Kdo-(2->6)-lipid IVA + holo-[ACP] [RHEA:74287]
Member: Kdo2-lipid A phosphotransferase (EC 2.7.4.29). Genes: lpxT (W5S_1865, A0A0H3I2Q5)
  an alpha-Kdo-(2->4)-alpha-Kdo-(2->6)-lipid A + di-trans,octa-cis-undecaprenyl diphosphate = an alpha-D-Kdo-(2->4)-alpha-D-Kdo-(2->6)-lipid A 1-diphosphate + di-trans,octa-cis-undecaprenyl phosphate [RHEA:74291]
Other members. Genes: arnE (W5S_1261, A0A0H3HZZ1), arnF (W5S_1262, A0A0H3I3Z2)
